Other glycan degradation - Enterobacter sichuanensis
KEGG pathway esh00511
Organism: Enterobacter sichuanensis (Prokaryotes > Bacteria > Enterobacteria > Enterobacter)
Projected from a reference pathway through KEGG orthologs, so not all of it need apply to this organism.
Class: Metabolism > Glycan biosynthesis and metabolism

Genes
- C1N69_02505: beta-N-acetylhexosaminidase [K12373; EC 3.2.1.52]
- lacZ (C1N69_05085): beta-galactosidase [K01190; EC 3.2.1.23]
- C1N69_16565: N4-(beta-N-acetylglucosaminyl)-L-asparaginase [K01444; EC 3.5.1.26]
